Fatty acid synthesis in Defluviitoga tunisiensis
Subsystem of EMBL GEMs Defluviitoga tunisiensis, a genome-scale metabolic model of Defluviitoga tunisiensis. It holds 8 reactions and 5 genes.
The model file names no subsystems; reactions are grouped by the subsystem or pathway that their identifiers have in BiGG, VMH, KEGG or MetaCyc, so a group may be only a fragment of its pathway.

reaction | equation | compartment | EC | gene rule | PMID
C100SN: Fatty acid biosynthesis (n-C10:0) | Acetoacetyl-ACP + 11 H+ + 3 Malonyl-[acyl-carrier protein] + 8 NADPH → 3 Acyl carrier protein + 3 CO2 + Decanoyl-ACP (n-C10:0ACP) + 4 H2O + 8 NADP+ | cytosol | - | WP_045087399.1 and WP_045087401.1 and WP_045087402.1 and WP_045087403.1 and WP_045087404.1 | -
FASC120ACP: Fatty acid biosynthesis (n-C12:0) | Decanoyl-ACP (n-C10:0ACP) + 3 H+ + Malonyl-[acyl-carrier protein] + 2 NADPH → Acyl carrier protein + CO2 + Dodecanoyl-ACP (n-C12:0ACP) + H2O + 2 NADP+ | cytosol | - | WP_045087399.1 and WP_045087401.1 and WP_045087402.1 and WP_045087403.1 and WP_045087404.1 | -
FASC140ACP: Fatty acid biosynthesis (n-C14:0) | Dodecanoyl-ACP (n-C12:0ACP) + 3 H+ + Malonyl-[acyl-carrier protein] + 2 NADPH → Acyl carrier protein + CO2 + H2O + Myristoyl-ACP (n-C14:0ACP) + 2 NADP+ | cytosol | - | WP_045087399.1 and WP_045087401.1 and WP_045087402.1 and WP_045087403.1 and WP_045087404.1 | -
FASC160ACP: Fatty acid biosynthesis (n-C16:0) | 3 H+ + Malonyl-[acyl-carrier protein] + Myristoyl-ACP (n-C14:0ACP) + 2 NADPH → Acyl carrier protein + CO2 + H2O + 2 NADP+ + Palmitoyl-ACP (n-C16:0ACP) | cytosol | - | WP_045087399.1 and WP_045087401.1 and WP_045087402.1 and WP_045087403.1 and WP_045087404.1 | -
FASC180ACP: Fatty acid biosynthesis (n-C18:0) | 3 H+ + Malonyl-[acyl-carrier protein] + 2 NADPH + Palmitoyl-ACP (n-C16:0ACP) → Acyl carrier protein + CO2 + H2O + 2 NADP+ + Octadecanoyl-ACP (n-C18:0ACP) | cytosol | - | WP_045087399.1 and WP_045087401.1 and WP_045087402.1 and WP_045087403.1 and WP_045087404.1 | -
FASC181ACP: Fatty acid biosynthesis (n-C18:1) | 2 H+ + Malonyl-[acyl-carrier protein] + NADPH + Palmitoyl-ACP (n-C16:0ACP) → Acyl carrier protein + CO2 + H2O + NADP+ + Cis-octadec-11-enoyl-[acyl-carrier protein] (n-C18:1) | cytosol | - | WP_045087399.1 and WP_045087401.1 and WP_045087402.1 and WP_045087403.1 and WP_045087404.1 | -
FASC161ACP: Fatty acid biosynthesis (n-C16:1) | 2 H+ + Malonyl-[acyl-carrier protein] + Myristoyl-ACP (n-C14:0ACP) + NADPH → Acyl carrier protein + CO2 + H2O + Cis-hexadec-9-enoyl-[acyl-carrier protein] (n-C16:1) + NADP+ | cytosol | - | WP_045087399.1 and WP_045087401.1 and WP_045087402.1 and WP_045087403.1 and WP_045087404.1 | -
FASC141ACP: Fatty acid biosynthesis (n-C14:1) | Dodecanoyl-ACP (n-C12:0ACP) + 2 H+ + Malonyl-[acyl-carrier protein] + NADPH → Acyl carrier protein + CO2 + H2O + NADP+ + Cis-tetradec-7-enoyl-[acyl-carrier protein] (n-C14:1) | cytosol | - | WP_045087399.1 and WP_045087401.1 and WP_045087402.1 and WP_045087403.1 and WP_045087404.1 | -